A KEGG organism pathway
Organism: Ailuropoda melanoleuca (giant panda) (Eukaryotes > Animals > Mammals > Carnivora)
The steps and any description are KEGG's general ones. This genome's genes are matched to them by orthology.

[Reaction sequence 1]
1) 3-Phospho-D-glycerate <=> 3-Phosphonooxypyruvate. 3-Phospho-D-glycerate + NAD+ <=> 3-Phosphonooxypyruvate + NADH + H+ (R01513, EC 1.1.1.95). Catalysed by D-3-phosphoglycerate dehydrogenase / 2-oxoglutarate reductase: PHGDH (100463774).
2) 3-Phosphonooxypyruvate <=> O-Phospho-L-serine. O-Phospho-L-serine + 2-Oxoglutarate <=> 3-Phosphonooxypyruvate + L-Glutamate (R04173, EC 2.6.1.52). Catalysed by phosphoserine aminotransferase: 100479140.
3) O-Phospho-L-serine => L-Serine. O-Phospho-L-serine + H2O <=> L-Serine + Orthophosphate (R00582, EC 3.1.3.3). Catalysed by phosphoserine phosphatase: PSPH (100474069).

[Reaction sequence 2]
1) Choline => Betaine aldehyde. Choline + Acceptor <=> Betaine aldehyde + Reduced acceptor (R01025, EC 1.1.99.1). Catalysed by choline dehydrogenase: CHDH (100466948).
2) Betaine aldehyde => Betaine. Betaine aldehyde + NAD+ + H2O <=> Betaine + NADH + 2 H+ (R02565, EC 1.2.1.8). Catalysed by aldehyde dehydrogenase family 7 member A1: ALDH7A1 (100475712). Alternatively: Betaine aldehyde + NADP+ + H2O <=> Betaine + NADPH + 2 H+ (R02566, EC 1.2.1.8). Catalysed by aldehyde dehydrogenase family 7 member A1: ALDH7A1.

[Reaction sequence 3]
1) Glycine + Lipoylprotein <=> [Protein]-S8-aminomethyldihydrolipoyllysine + CO2 (R03425, EC 1.4.4.2). Catalysed by glycine cleavage system P protein (glycine dehydrogenase): GLDC (100472555).
2) [Protein]-S8-aminomethyldihydrolipoyllysine + Tetrahydrofolate <=> Dihydrolipoylprotein + 5,10-Methylenetetrahydrofolate + Ammonia (R04125, EC 2.1.2.10). Catalysed by glycine cleavage system T protein (aminomethyltransferase): AMT (100476219).
3) Dihydrolipoylprotein => Lipoylprotein. Dihydrolipoylprotein + NAD+ <=> Lipoylprotein + NADH + H+ (R03815, EC 1.8.1.4). Catalysed by dihydrolipoyl dehydrogenase: DLD (100472325).
4) From the substrate of step 2: Glycine + Tetrahydrofolate => Ammonia + 5,10-Methylenetetrahydrofolate. Glycine + Tetrahydrofolate + NAD+ <=> 5,10-Methylenetetrahydrofolate + Ammonia + CO2 + NADH + H+ (R01221, EC 1.4.1.27). Catalysed by glycine cleavage system P protein (glycine dehydrogenase): GLDC; dihydrolipoyl dehydrogenase: DLD; glycine cleavage system T protein (aminomethyltransferase): AMT.

[Reaction sequence 4]
1) Betaine => N,N-Dimethylglycine. Betaine + L-Homocysteine <=> N,N-Dimethylglycine + L-Methionine (R02821, EC 2.1.1.5). Catalysed by betaine-homocysteine S-methyltransferase: BHMT (100465664).
2) N,N-Dimethylglycine => Sarcosine. N,N-Dimethylglycine + Tetrahydrofolate + Electron-transferring flavoprotein <=> Sarcosine + 5,10-Methylenetetrahydrofolate + Reduced electron-transferring flavoprotein (R01565, EC 1.5.8.4). Catalysed by dimethylglycine dehydrogenase: DMGDH (100466333).
3) Sarcosine => Glycine. Sarcosine + Tetrahydrofolate + Electron-transferring flavoprotein <=> Glycine + 5,10-Methylenetetrahydrofolate + Reduced electron-transferring flavoprotein (R00611, EC 1.5.8.3). Catalysed by sarcosine dehydrogenase: SARDH (100477821).

[Reaction sequence 5]
1) L-Serine + L-Homocysteine => L-Cystathionine. L-Serine + L-Homocysteine <=> L-Cystathionine + H2O (R01290, EC 4.2.1.22). Catalysed by cystathionine beta-synthase: CBS (100471372).
2) L-Cystathionine <=> L-Cysteine. L-Cystathionine + H2O <=> L-Cysteine + Ammonia + 2-Oxobutanoate (R01001, EC 4.4.1.1). Catalysed by cystathionine gamma-lyase: CTH (100466530).

[Reaction sequence 6]
1) L-Arginine => Guanidinoacetate. L-Arginine + Glycine <=> L-Ornithine + Guanidinoacetate (R00565, EC 2.1.4.1). Catalysed by glycine amidinotransferase: GATM (100468782).
2) Guanidinoacetate => Creatine. S-Adenosyl-L-methionine + Guanidinoacetate <=> S-Adenosyl-L-homocysteine + Creatine (R01883, EC 2.1.1.2). Catalysed by guanidinoacetate N-methyltransferase: GAMT (100478678).
3) Creatine => Phosphocreatine. ATP + Creatine <=> ADP + Phosphocreatine (R01881, EC 2.7.3.2). Catalysed by creatine kinase: CKB (100465658), CKMT2 (100473352), CKMT1B (100473415), CKM (100480943); creatine kinase M-type: CKM (100480943), 117800177.
4) Phosphocreatine => Creatinine. Phosphocreatine <=> Creatinine + Orthophosphate (R07420). Non-enzymatic.

[Reaction sequence 7 (genes listed for only part of it)]
1) Betaine => N,N-Dimethylglycine. Reaction R13016. No gene is listed for this step.
2) N,N-Dimethylglycine => Sarcosine. Reaction R01565 (DMGDH), as in step 2 of reaction sequence 4.
3) Sarcosine => Glycine. Sarcosine + H2O + Oxygen <=> Glycine + Formaldehyde + Hydrogen peroxide (R00610, EC 1.5.3.1). Catalysed by sarcosine oxidase / L-pipecolate oxidase: PIPOX (100484913).
4) Glycine <=> L-Serine. 5,10-Methylenetetrahydrofolate + Glycine + H2O <=> Tetrahydrofolate + L-Serine (R00945, EC 2.1.2.1). Catalysed by glycine hydroxymethyltransferase: SHMT2 (100476703), SHMT1 (100471874).
5) L-Serine => Pyruvate. L-Serine <=> Pyruvate + Ammonia (R00220, EC 4.3.1.17, 4.3.1.19). Catalysed by L-serine dehydratase: SDS (100483622).

[Further reactions]
Glycine => Glyoxylate. Glycine + H2O + Oxygen <=> Glyoxylate + Ammonia + Hydrogen peroxide (R00366, EC 1.4.3.3). Catalysed by D-amino-acid oxidase: DAO (100477150).
Glycine <=> Sarcosine. S-Adenosyl-L-methionine + Glycine <=> S-Adenosyl-L-homocysteine + Sarcosine (R00367, EC 2.1.1.20). Catalysed by glycine N-methyltransferase: GNMT (100477196).
Glycine <=> L-2-Amino-3-oxobutanoic acid. Acetyl-CoA + Glycine <=> CoA + L-2-Amino-3-oxobutanoic acid (R00371, EC 2.3.1.29). Catalysed by glycine C-acetyltransferase: GCAT (100471831).
Aminoacetone => Methylglyoxal. Aminoacetone + H2O + Oxygen <=> Methylglyoxal + Ammonia + Hydrogen peroxide (R02529, EC 1.4.3.21, 1.4.3.4). Catalysed by monoamine oxidase: MAOB (100468604), MAOA (100468852); primary-amine oxidase: AOC2 (100481510), 100474209, 100474468.
Glycine <=> Glyoxylate. Glycine + 2-Oxoglutarate <=> Glyoxylate + L-Glutamate (R00372, EC 2.6.1.44). Catalysed by alanine-glyoxylate transaminase / (R)-3-amino-2-methylpropionate-pyruvate transaminase: AGXT2 (100482092); alanine-glyoxylate transaminase / serine-glyoxylate transaminase / serine-pyruvate transaminase: AGXT (100477831).
Glycine => 5-Aminolevulinate. Succinyl-CoA + Glycine <=> 5-Aminolevulinate + CoA + CO2 (R00830, EC 2.3.1.37). Catalysed by 5-aminolevulinate synthase: ALAS1 (100473179), ALAS2 (100484665).
L-Threonine => 2-Oxobutanoate. L-Threonine <=> 2-Oxobutanoate + Ammonia (R00996, EC 4.3.1.19). Catalysed by L-serine/L-threonine ammonia-lyase: SDS.
L-Threonine => L-2-Amino-3-oxobutanoic acid. L-Threonine + NAD+ <=> L-2-Amino-3-oxobutanoic acid + NADH + H+ (R01465, EC 1.1.1.103). Catalysed by threonine 3-dehydrogenase: 100478850.
L-Serine <=> Hydroxypyruvate. L-Serine + Pyruvate <=> Hydroxypyruvate + L-Alanine (R00585, EC 2.6.1.51). Catalysed by alanine-glyoxylate transaminase / serine-glyoxylate transaminase / serine-pyruvate transaminase: AGXT.
L-Serine <=> Glycine. L-Serine + Glyoxylate <=> Hydroxypyruvate + Glycine (R00588, EC 2.6.1.45). Catalysed by alanine-glyoxylate transaminase / serine-glyoxylate transaminase / serine-pyruvate transaminase: AGXT.
L-Serine <=> D-Serine (R00589, EC 5.1.1.18). Catalysed by serine racemase: SRR (100480745).
L-Serine => L-Cysteine. L-Serine + Hydrogen sulfide <=> L-Cysteine + H2O (R00891, EC 4.2.1.22). Catalysed by cystathionine beta-synthase: CBS.
D-Glycerate <=> Hydroxypyruvate. D-Glycerate + NAD+ <=> Hydroxypyruvate + NADH + H+ (R01388, EC 1.1.1.81). Catalysed by glyoxylate/hydroxypyruvate reductase: GRHPR (100475145).
D-Glycerate <=> Hydroxypyruvate. D-Glycerate + NADP+ <=> Hydroxypyruvate + NADPH + H+ (R01392, EC 1.1.1.79, 1.1.1.81). Catalysed by glyoxylate/hydroxypyruvate reductase: GRHPR.
D-Glycerate => 2-Phospho-D-glycerate. D-Glycerate + ATP <=> 2-Phospho-D-glycerate + ADP (R08572, EC 2.7.1.165). Catalysed by glycerate 2-kinase: GLYCTK (100478152).
2-Phospho-D-glycerate <=> 3-Phospho-D-glycerate (R01518, EC 5.4.2.11). Catalysed by 2,3-bisphosphoglycerate-dependent phosphoglycerate mutase: PGAM1 (100479903), PGAM2 (100474987); bisphosphoglycerate/phosphoglycerate mutase: BPGM (100479620).

This pathway is Glycine, serine and threonine metabolism - Ailuropoda melanoleuca (giant panda).
KEGG pathway aml00260
Class: Metabolism > Amino acid metabolism

[Modules complete in this genome]
Serine biosynthesis, glycerate-3P => serine (M00020)
Cysteine biosynthesis, homocysteine + serine => cysteine (M00338)
Creatine pathway (M00047)
Betaine biosynthesis, choline => betaine (M00555)
Glycine cleavage system (M00621)
Betaine metabolism, animals, betaine => glycine (M00974)
